Organism: Homo sapiens
Modification: phosphorylation
Evidence: text mining, prediction, high-throughput screens or automatic expansion of pathway diagrams; not curated as such by hand; the effect may be indirect

Proteins and sites reported downstream:
CAMKK1: Ser475 [PhosphoNetworks]
CHEK1: Thr279 [PhosphoNetworks]; Ser286 [PhosphoNetworks]
CTNNB1: Ser552 [REACH; PMID 30613263]
PAGE4: Ser9 [REACH, RLIMS-P; PMID 28289210]
PRKACA: Thr198 [PhosphoNetworks]
PRKCD: Thr507 [PhosphoNetworks]
RPS6KA2: Ser218 [PhosphoNetworks]

Upstream protein: HIPK1
Protein name: Homeodomain-interacting protein kinase 1